A KEGG organism pathway
Organism: Bifidobacterium choerinum (Prokaryotes > Bacteria > Actinomycetota > Bifidobacterium)
Projected from a reference pathway through KEGG orthologs, so not all of it need apply to this organism.

Reactions
- 1-Hydroxymethylnaphthalene => 1-Naphthaldehyde. 1-Hydroxymethylnaphthalene + NAD+ <=> 1-Naphthaldehyde + NADH + H+ (R06917, EC 1.1.1.1). Catalysed by acetaldehyde dehydrogenase / alcohol dehydrogenase: BcFMB_04340.
- (2-Naphthyl)methanol => 2-Naphthaldehyde. (2-Naphthyl)methanol + NAD+ <=> 2-Naphthaldehyde + NADH + H+ (R06927, EC 1.1.1.1). Catalysed by acetaldehyde dehydrogenase / alcohol dehydrogenase: BcFMB_04340.

The pathway described above: Naphthalene degradation - Bifidobacterium choerinum
KEGG pathway bcho00626
Class: Metabolism > Xenobiotics biodegradation and metabolism
